Path2Models BMID000000140280: Glyoxylate and dicarboxylate metabolism
Organism: Mycobacterium intracellulare MOTT-64
20 reactions and 51 genes.
The model assigns no subsystems; reactions are grouped by the KEGG pathway of their KEGG reaction, so a group may be only a fragment of its pathway. Arrows are two-way because the pipeline did not curate directions.

reaction | equation | compartment | EC | gene rule | PMID
isocitrate hydro-lyase (cis-aconitate-forming) | H2O + cis-aconitate(3-) <-> isocitrate(3-) | intracellular | 4.2.1.3 | acnA [OCQ_18260] or acnA [OCQ_32180] | -
isocitrate glyoxylate-lyase (succinate-forming) | isocitrate(3-) <-> succinate(2-) + glyoxylate | intracellular | 4.1.3.1 | aceA [OCQ_24720] or aceA [OCQ_46830] | -
acetyl-CoA:glyoxylate C-acetyltransferase (thioester-hydrolysing, carboxymethyl-forming) | H2O + acetyl-CoA(4-) + glyoxylate <-> H(+) + CoA + (S)-malate | intracellular | 2.3.3.9, 4.1.3.2 | OCQ_RS12580 [OCQ_25670] | -
(S)-malate:NAD+ oxidoreductase | H(+) + NADH(2-) + oxaloacetate <-> NAD(+) + (S)-malate | intracellular | 1.1.1.299, 1.1.1.37, 1.1.1.38 | OCQ_RS06335 [OCQ_12870] | -
Formate:NAD+ oxidoreductase | formate + NAD(+) <-> NADH(2-) + CO(2) | intracellular | 1.2.1.2 | OCQ_RS24060 [OCQ_49410] | -
oxalyl-CoA carboxy-lyase (formyl-CoA-forming) | H(+) + oxalyl-CoA(5-) <-> CO(2) + formyl-CoA(4-) | intracellular | 4.1.1.8 | oxc [OCQ_51200] | -
glycine synthase | glycine + (6S)-5,6,7,8-tetrahydrofolate + NAD(+) <-> NADH(2-) + CO(2) + NH4(+) + (6R)-5,10-methylenetetrahydrofolate | intracellular | 1.4.4.2, 1.8.1.4, 2.1.2.10 | gcvH [OCQ_25770] or gcvT [OCQ_21400] | -
5,10-Methylenetetrahydrofolate:glycine hydroxymethyltransferase | (6R)-5,10-methylenetetrahydrofolate + H2O + glycine <-> L-serine + (6S)-5,6,7,8-tetrahydrofolate | intracellular | 2.1.2.1 | glyA [OCQ_11220] or gcvT [OCQ_21400] | -
L-Serine:glyoxylate aminotransferase | L-serine + glyoxylate <-> glycine + 3-hydroxypyruvate | intracellular | 2.6.1.45 | glyA [OCQ_11220] | -
L-Glutamate:ammonia ligase (ADP-forming) | H(+) + L-glutamine zwitterion + ADP + phosphate <-> NH4(+) + ATP + L-glutamate | intracellular | 6.3.1.2 | glnA [OCQ_21220] or glnA [OCQ_21280] or OCQ_RS12335 [OCQ_25150] or OCQ_RS17865 [OCQ_36680] | -
citrate hydro-lyase (cis-aconitate-forming) | H2O + cis-aconitate(3-) <-> citrate | intracellular | 4.2.1.3, 4.2.1.4 | acnA [OCQ_18260] or acnA [OCQ_32180] | -
acetyl-CoA:oxaloacetate C-acetyltransferase (thioester-hydrolysing) | H2O + acetyl-CoA(4-) + oxaloacetate <-> H(+) + CoA + citrate | intracellular | 2.3.3.1, 2.3.3.3, 4.1.3.7 | OCQ_RS01485 [OCQ_02990] or OCQ_RS04465 [OCQ_09000] or OCQ_RS04480 [OCQ_09040] or OCQ_RS01475 [OCQ_02970] or OCQ_RS07455 [OCQ_15070] or OCQ_RS08180 [OCQ_16570] or OCQ_RS11835 [OCQ_24100] or OCQ_RS19170 [OCQ_39320] | -
Acetyl-CoA:acetyl-CoA C-acetyltransferase | CoA + acetoacetyl-CoA(4-) <-> 2 acetyl-CoA(4-) | intracellular | 2.3.1.16, 2.3.1.9 | fadA6 [OCQ_05280] or OCQ_RS02660 [OCQ_05400] or OCQ_RS02765 [OCQ_05610] or OCQ_RS03670 [OCQ_07390] or OCQ_RS04270 [OCQ_08610] or OCQ_RS04560 [OCQ_09200] or OCQ_RS04735 [OCQ_09570] or OCQ_RS05460 [OCQ_11060] or OCQ_RS06785 [OCQ_13750] or OCQ_RS06925 [OCQ_14030] or OCQ_RS08145 [OCQ_16500] or OCQ_RS08155 [OCQ_16520] or OCQ_RS08230 [OCQ_16670] or OCQ_RS09740 [OCQ_19740] or OCQ_RS12445 [OCQ_25370] or OCQ_RS14105 [OCQ_28900] or OCQ_RS14280 [OCQ_29260] or OCQ_RS18955 [OCQ_38900] or OCQ_RS23995 [OCQ_49270] | -
ATP:(R)-glycerate 3-phosphotransferase | H(+) + 3-phospho-D-glycerate + ADP <-> D-glycerate + ATP | intracellular | 2.7.1.31 | OCQ_RS10575 [OCQ_21460] | -
(R)-Methylmalonyl-CoA CoA-carbonylmutase | succinyl-CoA(5-) <-> (R)-methylmalonyl-CoA(5-) | intracellular | 5.4.99.2 | OCQ_RS03595 [OCQ_07230] or OCQ_RS03600 [OCQ_07240] or scpA [OCQ_31920] or mutA [OCQ_31930] | -
Methylmalonyl-CoA epimerase | (R)-methylmalonyl-CoA(5-) <-> (S)-methylmalonyl-CoA(5-) | intracellular | 5.1.99.1 | mce [OCQ_13740] | -
Propanoyl-CoA:carbon-dioxide ligase (ADP-forming) | H(+) + (S)-methylmalonyl-CoA(5-) + ADP + phosphate <-> ATP + bicarbonate + propionyl-CoA(4-) | intracellular | 6.4.1.3 | OCQ_RS04800 [OCQ_09700] or OCQ_RS20680 [OCQ_42440] | -
(2S)-ethylmalonyl-CoA epimerase | (2S)-ethylmalonyl-CoA <-> (S)-ethylmalonyl-CoA | intracellular | 5.1.99.1 | mce [OCQ_13740] | -
D-Ribulose 1,5-bisphosphate oxygenase | 2 H(+) + 3-phospho-D-glycerate + 2-phosphonatoglycolate(3-) <-> D-ribulose 1,5-bisphosphate(4-) + dioxygen | intracellular | 4.1.1.-, 4.1.1.39 | OCQ_RS11265 [OCQ_22900] or OCQ_RS17525 [OCQ_36000] | -
hydrogen-peroxide:hydrogen-peroxide oxidoreductase | 2 H2O + dioxygen <-> 2 hydrogen peroxide | intracellular | 1.11.1.21, 1.11.1.6 | OCQ_RS16875 [OCQ_34730] or OCQ_RS19655 [OCQ_40330] | -